Organism: Cryptococcus deuterogattii R265. Proteins placed by automatic annotation (unreviewed entries).

Other members. Genes: CNBG_5934 (A0A095DHL3)

Pathway: selenocysteinyl-tRNA(Sec) biosynthesis (aminoacyl-trna biosynthesis) in Cryptococcus deuterogattii R265.
